Purine nucleoside salvage in Muntiacus reevesi

Class: Purine metabolism. Proteins placed by automatic annotation (unreviewed entries).

Member: purine-nucleoside phosphorylase (EC 2.4.2.1). Genes: FD755_013873 (A0A5N3XS92)
  guanosine + phosphate = alpha-D-ribose 1-phosphate + guanine [RHEA:13233]
  inosine + phosphate = alpha-D-ribose 1-phosphate + hypoxanthine [RHEA:27646]
  2'-deoxyinosine + phosphate = 2-deoxy-alpha-D-ribose 1-phosphate + hypoxanthine [RHEA:27750]
  2'-deoxyguanosine + phosphate = 2-deoxy-alpha-D-ribose 1-phosphate + guanine [RHEA:27738]
